L-lysine biosynthesis via DAP pathway in Streptomyces pactum

Class: Amino-acid biosynthesis. Proteins placed by automatic annotation (unreviewed entries).

Sub-pathway: (S)-tetrahydrodipicolinate from L-aspartate
Step 1 of 4: aspartate kinase (EC 2.7.2.4). Genes: B1H29_17240 (A0A1S6J9L7)
  L-aspartate + ATP = 4-phospho-L-aspartate + ADP [RHEA:23776]
Step 2 of 4: aspartate-semialdehyde dehydrogenase (EC 1.2.1.11). Genes: asd (B1H29_17235, A0A1S6J9Q2), asd (B1H29_24180, A0A1S6JCU3)
  L-aspartate 4-semialdehyde + phosphate + NADP(+) = 4-phospho-L-aspartate + NADPH + H(+) [RHEA:24284]
Step 3 of 4: 4-hydroxy-tetrahydrodipicolinate synthase (EC 4.3.3.7). Genes: dapA (B1H29_10065, A0A1S6J664), dapA (B1H29_27865, A0A1S6JEM7)
  L-aspartate 4-semialdehyde + pyruvate = (2S,4S)-4-hydroxy-2,3,4,5-tetrahydrodipicolinate + H2O + H(+) [RHEA:34171]
Step 4 of 4: 4-hydroxy-tetrahydrodipicolinate reductase (EC 1.17.1.8). Genes: dapB (B1H29_10090, A0A1S6J669)
  (S)-2,3,4,5-tetrahydrodipicolinate + NAD(+) + H2O = (2S,4S)-4-hydroxy-2,3,4,5-tetrahydrodipicolinate + NADH + H(+) [RHEA:35323]
  (S)-2,3,4,5-tetrahydrodipicolinate + NADP(+) + H2O = (2S,4S)-4-hydroxy-2,3,4,5-tetrahydrodipicolinate + NADPH + H(+) [RHEA:35331]

Sub-pathway: LL-2,6-diaminopimelate from (S)-tetrahydrodipicolinate (succinylase route)
Step 1 of 3: 2,3,4,5-tetrahydropyridine-2,6-dicarboxylate N-succinyltransferase (EC 2.3.1.117). Genes: dapD (B1H29_27855, A0A1S6JEJ3)
  (S)-2,3,4,5-tetrahydrodipicolinate + succinyl-CoA + H2O = (S)-2-succinylamino-6-oxoheptanedioate + CoA [RHEA:17325]

Sub-pathway: DL-2,6-diaminopimelate from LL-2,6-diaminopimelate
Step 1 of 1: diaminopimelate epimerase (EC 5.1.1.7). Genes: dapF (B1H29_09800, A0A1S6J5X8)
  (2S,6S)-2,6-diaminopimelate = meso-2,6-diaminopimelate [RHEA:15393]

Sub-pathway: L-lysine from DL-2,6-diaminopimelate
Step 1 of 1: diaminopimelate decarboxylase (EC 4.1.1.20). Genes: lysA (B1H29_11965, A0A1S6J747)
  meso-2,6-diaminopimelate + H(+) = L-lysine + CO2 [RHEA:15101]
